Organism: Rattus norvegicus (translated from human by orthology)

Regulation collected from pathway and interaction resources:
- Apob (Apolipoprotein B-100) acts on [this gene product] [BioGRID, CellTalkDB, HINT, HPRD, IntAct, Lit-BM-17, Reactome; PMID 26224785, 9915855, 29650752, 27487388, 11358959]
- P4hb (Protein disulfide-isomerase) acts on [this gene product] [CellTalkDB, HINT, Reactome; PMID 9915855, 31395737, 37289586]
- Hnf4a acts on [this gene product] [SPIKE; PMID 7961826]
- Signalling regulators without a cited paper, each inhibits [this gene product]: Srebf1 [Wang]
- Hnf4a induces transcription of [this gene product] [ExTRI, PAZAR, TRRUST, DoRothEA confidence D; PMID 22357705, 15337761, 15547294, 7961826]
- Nr2f1 represses transcription of [this gene product] [ExTRI, TRRUST; PMID 20007910, 22357705]
- Srebf1 (Sterol regulatory element-binding protein 1) activates (majority of sources) or inhibits [this gene product] [SIGNOR, TFactS, DoRothEA confidence D; PMID 10455139, 11111091]
- Ppara (Peroxisome proliferator-activated receptor alpha) induces transcription of [this gene product] [ExTRI, NTNU.Curated; PMID 15537571]
- Ppargc1b (Peroxisome proliferator-activated receptor gamma coactivator 1-beta) induces transcription of [this gene product] [NTNU.Curated; PMID 16950764]
- Rxra induces transcription of [this gene product] [NTNU.Curated; PMID 16950764]
- Srebf2 represses transcription of [this gene product] [DoRothEA-A, HTRI, HTRIdb, TFactS, TRRUST, DoRothEA confidence A; PMID 10455139]

Target: Mttp
Identifier: D4A1W8
Protein name: Microsomal triglyceride transfer protein large subunit